# DNA replication - Pseudomonas ogarae SWRI108
KEGG pathway pza03030
Organism: Pseudomonas ogarae SWRI108 (Prokaryotes > Bacteria > other Gammaproteobacteria > Pseudomonas)
Genes are placed on KEGG's reference pathway by orthology. The organism may not use every step.
Class: Genetic Information Processing > Replication and repair

Genes
- dnaQ (HU749_017650): DNA polymerase III subunit epsilon [K02342; EC 2.7.7.7]
- HU749_025995: 3'-5' exonuclease [K02342; EC 2.7.7.7]
- HU749_027460: 3'-5' exonuclease [K02342; EC 2.7.7.7]
- dnaE (HU749_006635): DNA polymerase III subunit alpha [K02337; EC 2.7.7.7]
- dnaX (HU749_010345): DNA polymerase III subunit gamma/tau [K02343; EC 2.7.7.7]
- HU749_021315: DNA polymerase III subunit delta' [K02341; EC 2.7.7.7]
- holA (HU749_026140): DNA polymerase III subunit delta [K02340; EC 2.7.7.7]
- HU749_023990: DNA polymerase III subunit chi [K02339; EC 2.7.7.7]
- dnaN (HU749_000900): DNA polymerase III subunit beta [K02338; EC 2.7.7.7]
- dnaB (HU749_003835): replicative DNA helicase [K02314; EC 5.6.2.3]
- HU749_006820: replicative DNA helicase [K02314; EC 5.6.2.3]
- dnaG (HU749_027260): DNA primase [K02316; EC 2.7.7.101]
- HU749_026735: single-stranded DNA-binding protein [K03111]
- rnhA (HU749_017655): ribonuclease HI [K03469; EC 3.1.26.4]
- rnhB (HU749_006630): ribonuclease HII [K03470; EC 3.1.26.4]
- polA (HU749_001055): DNA polymerase I [K02335; EC 2.7.7.7]
- ligA (HU749_010310): NAD-dependent DNA ligase LigA [K01972; EC 6.5.1.2]
- ligB (HU749_027885): NAD-dependent DNA ligase LigB [K01972; EC 6.5.1.2]
